Organism: Hordeum vulgare
Source: MapMan bin assignment (PLAZA 5.0)

Genes assigned to this bin (6):
Horvu_MOREX_2H01G637800, Horvu_MOREX_5H01G065000, Horvu_MOREX_5H01G089600, Horvu_MOREX_6H01G181600, Horvu_MOREX_6H01G577400, Horvu_MOREX_7H01G631300

MapMan bin: External stimuli response > temperature > cold response > cold-responsive protein kinase (CRPK)
Identifier: 26.4.3.3
Parent bin: External stimuli response > temperature > cold response
